Lipoic acid metabolism - Kingella kingae
KEGG pathway kki00785
Organism: Kingella kingae (Prokaryotes > Bacteria > Betaproteobacteria > Kingella)
Projected from a reference pathway through KEGG orthologs, so not all of it need apply to this organism.
Only part of this genome's gene assignments is listed here.
Class: Metabolism > Metabolism of cofactors and vitamins

## Pyruvate oxidation, pyruvate => acetyl-CoA (module M00307, complete in this genome)
1) Pyruvate + Thiamin diphosphate => 2-(alpha-Hydroxyethyl)thiamine diphosphate. Pyruvate + Thiamin diphosphate <=> 2-(alpha-Hydroxyethyl)thiamine diphosphate + CO2 (R00014, EC 1.2.4.1). Catalysed by pyruvate dehydrogenase E1 component: aceE (KKKWG1_1564).
2) 2-(alpha-Hydroxyethyl)thiamine diphosphate + Enzyme N6-(lipoyl)lysine <=> [Dihydrolipoyllysine-residue acetyltransferase] S-acetyldihydrolipoyllysine + Thiamin diphosphate (R03270, EC 1.2.4.1). Catalysed by pyruvate dehydrogenase E1 component: aceE.
3) [Dihydrolipoyllysine-residue acetyltransferase] S-acetyldihydrolipoyllysine => Acetyl-CoA + Enzyme N6-(dihydrolipoyl)lysine. Acetyl-CoA + Enzyme N6-(dihydrolipoyl)lysine <=> CoA + [Dihydrolipoyllysine-residue acetyltransferase] S-acetyldihydrolipoyllysine (R02569, EC 2.3.1.12). Catalysed by pyruvate dehydrogenase E2 component (dihydrolipoyllysine-residue acetyltransferase): aceF (KKKWG1_1565).
* Alternative to steps 1-3: Pyruvate => Acetyl-CoA. Pyruvate + CoA + NAD+ <=> Acetyl-CoA + CO2 + NADH + H+ (R00209, EC 1.2.1.104). Catalysed by pyruvate dehydrogenase E1 component: aceE; dihydrolipoyl dehydrogenase: KKKWG1_0003, odhL (KKKWG1_0528), lpd (KKKWG1_1408), KKKWG1_2242; pyruvate dehydrogenase E2 component (dihydrolipoyllysine-residue acetyltransferase): aceF.
4) Enzyme N6-(dihydrolipoyl)lysine <=> Enzyme N6-(lipoyl)lysine. Enzyme N6-(dihydrolipoyl)lysine + NAD+ <=> Enzyme N6-(lipoyl)lysine + NADH + H+ (R07618, EC 1.8.1.4). Catalysed by dihydrolipoyl dehydrogenase: KKKWG1_0003, odhL, lpd, KKKWG1_2242.

## Lipoic acid biosynthesis, plants and bacteria, octanoyl-ACP => dihydrolipoyl-E2/H (module M00881, complete in this genome)
1) Octanoyl-[acp] => [Lipoyl-carrier protein E2]-N6-octanoyl-L-lysine. Octanoyl-[acp] + Lipoyl-carrier protein E2 <=> [Lipoyl-carrier protein E2]-N6-octanoyl-L-lysine + Acyl-carrier protein (R12427, EC 2.3.1.181). Catalysed by lipoyl(octanoyl) transferase: lipB (KKKWG1_1577).
2) [Lipoyl-carrier protein E2]-N6-octanoyl-L-lysine => Enzyme N6-(dihydrolipoyl)lysine. [Lipoyl-carrier protein E2]-N6-octanoyl-L-lysine + [Fe-S] cluster scaffold protein carrying a [4Fe-4S]2+ cluster + 2 S-Adenosyl-L-methionine + 2 Reduced [2Fe-2S] ferredoxin + 8 H+ <=> Enzyme N6-(dihydrolipoyl)lysine + [Fe-S] cluster scaffold protein + 2 Hydrogen sulfide + 4 Fe2+ + 2 L-Methionine + 2 5'-Deoxyadenosine + 2 Oxidized [2Fe-2S] ferredoxin (R12423, EC 2.8.1.8). Catalysed by lipoyl synthase: lipA (KKKWG1_1581).
3) From the substrate of step 1: Octanoyl-[acp] => [Glycine cleavage system H]-N6-octanoyl-L-lysine. Octanoyl-[acp] + Glycine cleavage system H <=> [Glycine cleavage system H]-N6-octanoyl-L-lysine + Acyl-carrier protein (R12428, EC 2.3.1.181). Catalysed by lipoyl(octanoyl) transferase: lipB.
4) [Glycine cleavage system H]-N6-octanoyl-L-lysine => Dihydrolipoylprotein. [Glycine cleavage system H]-N6-octanoyl-L-lysine + [Fe-S] cluster scaffold protein carrying a [4Fe-4S]2+ cluster + 2 S-Adenosyl-L-methionine + 2 Reduced [2Fe-2S] ferredoxin + 8 H+ <=> Dihydrolipoylprotein + [Fe-S] cluster scaffold protein + 2 Hydrogen sulfide + 4 Fe2+ + 2 L-Methionine + 2 5'-Deoxyadenosine + 2 Oxidized [2Fe-2S] ferredoxin (R12424, EC 2.8.1.8). Catalysed by lipoyl synthase: lipA.

## Further reactions
* Dihydrolipoylprotein <=> Lipoylprotein. Dihydrolipoylprotein + NAD+ <=> Lipoylprotein + NADH + H+ (R03815, EC 1.8.1.4). Catalysed by dihydrolipoyl dehydrogenase: KKKWG1_0003, odhL, lpd, KKKWG1_2242.
* 2-Oxoglutarate + Thiamin diphosphate => 3-Carboxy-1-hydroxypropyl-ThPP. 2-Oxoglutarate + Thiamin diphosphate <=> 3-Carboxy-1-hydroxypropyl-ThPP + CO2 (R00621, EC 1.2.4.2). Catalysed by 2-oxoglutarate dehydrogenase E1 component: sucA (KKKWG1_1547).
* 3-Carboxy-1-hydroxypropyl-ThPP + Enzyme N6-(lipoyl)lysine <=> [Dihydrolipoyllysine-residue succinyltransferase] S-succinyldihydrolipoyllysine + Thiamin diphosphate (R03316, EC 1.2.4.2). Catalysed by 2-oxoglutarate dehydrogenase E1 component: sucA.
* [Dihydrolipoyllysine-residue succinyltransferase] S-glutaryldihydrolipoyllysine => Enzyme N6-(dihydrolipoyl)lysine + Glutaryl-CoA. Glutaryl-CoA + Enzyme N6-(dihydrolipoyl)lysine <=> CoA + [Dihydrolipoyllysine-residue succinyltransferase] S-glutaryldihydrolipoyllysine (R02571, EC 2.3.1.61). Catalysed by 2-oxoglutarate dehydrogenase E2 component (dihydrolipoamide succinyltransferase): sucB (KKKWG1_1548).
* [Dihydrolipoyllysine-residue succinyltransferase] S-succinyldihydrolipoyllysine => Succinyl-CoA + Enzyme N6-(dihydrolipoyl)lysine. Succinyl-CoA + Enzyme N6-(dihydrolipoyl)lysine <=> CoA + [Dihydrolipoyllysine-residue succinyltransferase] S-succinyldihydrolipoyllysine (R02570, EC 2.3.1.61). Catalysed by 2-oxoglutarate dehydrogenase E2 component (dihydrolipoamide succinyltransferase): sucB.

## Other genes on the map
* gcvH (KKKWG1_1583): glycine cleavage system H protein [K02437]

## Modules complete in this genome
* Pyruvate oxidation, pyruvate => acetyl-CoA (M00307)
* Lipoic acid biosynthesis, plants and bacteria, octanoyl-ACP => dihydrolipoyl-E2/H (M00881)
